# Niveibacterium sp. SC-1

Carbohydrate-active enzymes of this genome, by CAZy family (locus or protein name [GenBank protein]).
Taxonomy ID: 3135646
Lineage: cellular organisms; Bacteria; Pseudomonadati; Pseudomonadota; Betaproteobacteria; Rhodocyclales; Rhodocyclaceae; Niveibacterium; unclassified Niveibacterium
Glycoside Hydrolases (GH) in 101 proteins; GlycosylTransferases (GT) in 54 proteins; Polysaccharide Lyases (PL) in 1 proteins; Carbohydrate Esterases (CE) in 4 proteins; Auxiliary Activitys (AA) in 1 proteins; Carbohydrate-Binding Modules (CBM) in 37 proteins

GH1
  WMB06_05075 [WZH74072.1]
  WMB06_23420 [WZH73083.1]
  WMB06_06830 [WZH74413.1]
GH2
  WMB06_11965 [WZH70876.1]
  WMB06_09080 [WZH74844.1]
  WMB06_20420 [WZH72489.1]
  WMB06_08400 [WZH74714.1]
GH2+CBM32+CBM32+CBM32
  WMB06_11230 [WZH75254.1]
GH3
  WMB06_12235 [WZH70930.1]
  WMB06_17925 [WZH72007.1]
  WMB06_19875 [WZH72382.1]
  WMB06_21545 [WZH72713.1]
  WMB06_07905 (NagZ) [WZH75393.1]
  WMB06_11710 [WZH75349.1]
  WMB06_04645 [WZH73991.1]
  WMB06_10310 [WZH75075.1]
GH4
  WMB06_09365 [WZH74891.1]
GH5
  WMB06_22655 [WZH72932.1]
  WMB06_01715 [WZH73421.1]
  WMB06_06910 [WZH74428.1]
GH5+CBM2
  WMB06_20110 [WZH72427.1]
GH9
  WMB06_00475 [WZH73183.1]
GH9+CBM3+CBM2
  WMB06_06670 [WZH74383.1]
GH10
  WMB06_02445 [WZH73565.1]
  WMB06_22925 (fragment) [WZH72986.1]
GH12
  WMB06_22050 [WZH72811.1]
GH12+CBM13
  WMB06_06040 [WZH74260.1]
GH13
  WMB06_11320 [WZH75272.1]
  WMB06_20920 (TreY) [WZH72588.1]
  WMB06_06410 [WZH74332.1]
GH13+CBM20+CBM20+CBM20
  WMB06_06620 [WZH74373.1]
GH15
  WMB06_21745 [WZH72751.1]
GH16
  WMB06_15540 [WZH71561.1]
  WMB06_15515 [WZH71556.1]
  WMB06_12575 [WZH70998.1]
GH19
  WMB06_12920 [WZH71063.1]
GH23
  WMB06_08190 [WZH74673.1]
  WMB06_08555 (fragment) [WZH74742.1]
  WMB06_06595 [WZH74368.1]
  WMB06_01595 [WZH73397.1]
  WMB06_01650 [WZH73408.1]
GH23+CBM50
  WMB06_08425 [WZH74719.1]
GH26
  WMB06_21105 [WZH72625.1]
  WMB06_19125 [WZH72234.1]
  WMB06_05900 [WZH74233.1]
  WMB06_05905 [WZH74234.1]
  WMB06_19120 (fragment) [WZH72233.1]
  WMB06_20840 [WZH72572.1]
GH26+CBM13
  WMB06_19130 [WZH72235.1]
  WMB06_19135 [WZH72236.1]
GH30+CBM13
  WMB06_11805 [WZH75368.1]
GH31
  WMB06_04595 [WZH73981.1]
  WMB06_17870 [WZH71996.1]
GH35
  WMB06_22455 [WZH72892.1]
GH42
  WMB06_22500 [WZH72901.1]
GH43
  WMB06_11690 (fragment) [WZH75345.1]
  WMB06_22200 [WZH72841.1]
GH43+CBM42
  WMB06_11685 [WZH75344.1]
GH43+CBM91
  WMB06_21080 [WZH72620.1]
  WMB06_14705 [WZH71407.1]
GH48+CBM2
  WMB06_06660 [WZH74381.1]
GH51
  WMB06_20625 [WZH72529.1]
GH52
  WMB06_17565 [WZH71939.1]
GH53
  WMB06_22435 [WZH72888.1]
  WMB06_22440 [WZH72889.1]
GH53+CBM61
  WMB06_22480 [WZH72897.1]
GH55
  WMB06_18055 [WZH72033.1]
GH73
  WMB06_14880 (FlgJ) [WZH71440.1]
GH77
  WMB06_10560 (MalQ) [WZH75124.1]
GH81
  WMB06_12580 [WZH70999.1]
GH93+CBM13+CBM13
  WMB06_04120 [WZH73888.1]
GH94
  WMB06_06790 [WZH74405.1]
  WMB06_06785 [WZH74404.1]
GH102
  WMB06_18105 [WZH72043.1]
GH103
  WMB06_15295 (MltB) [WZH71518.1]
GH127
  WMB06_03670 [WZH73807.1]
GH128
  WMB06_18000 [WZH72022.1]
GH149
  WMB06_16035 [WZH71651.1]
GH161
  WMB06_12595 [WZH71002.1]
GH163
  WMB06_04435 [WZH73949.1]
GH186
  WMB06_19465 [WZH72301.1]
  WMB06_19455 [WZH72299.1]
GHnc
  WMB06_07090 [WZH74463.1]
  WMB06_15545 [WZH71562.1]
  WMB06_21500 [WZH72704.1]
  WMB06_10265 (MltG) [WZH75066.1]
GT2
  WMB06_17240 [WZH71880.1]
  WMB06_20240 [WZH72453.1]
  WMB06_04395 [WZH73941.1]
  WMB06_15125 [WZH71488.1]
  WMB06_17780 [WZH71979.1]
  WMB06_03115 [WZH73697.1]
  WMB06_18915 [WZH72193.1]
  WMB06_10880 [WZH75184.1]
  WMB06_04420 [WZH73946.1]
  WMB06_10895 [WZH75187.1]
  WMB06_04430 [WZH73948.1]
  WMB06_10920 [WZH75192.1]
  WMB06_19460 (MdoH) [WZH72300.1]
  WMB06_10925 [WZH75193.1]
GT2+GT2
  WMB06_17785 [WZH71980.1]
GT4
  WMB06_18565 [WZH72125.1]
  WMB06_17775 [WZH71978.1]
  WMB06_04295 [WZH73922.1]
  WMB06_18810 [WZH72174.1]
  WMB06_18755 [WZH72163.1]
  WMB06_18825 [WZH75440.1]
  WMB06_18900 [WZH72190.1]
  WMB06_10875 [WZH75183.1]
  WMB06_10910 [WZH75190.1]
  WMB06_04305 [WZH73924.1]
  WMB06_18815 (fragment) [WZH72175.1]
GT5
  WMB06_17455 (GlgA) [WZH71920.1]
GT9
  WMB06_16275 (WaaF) [WZH71693.1]
  WMB06_18560 (RfaQ) [WZH72124.1]
  WMB06_03110 (WaaC) [WZH73696.1]
  WMB06_18590 [WZH72130.1]
GT19
  WMB06_10180 (LpxB) [WZH75050.1]
GT20
  WMB06_21735 [WZH72749.1]
GT28
  WMB06_06105 (MurG) [WZH74273.1]
GT30
  WMB06_03105 (WaaA) [WZH73695.1]
  WMB06_20280 [WZH72461.1]
GT35
  WMB06_10545 [WZH75121.1]
GT41
  WMB06_13540 [WZH71184.1]
GT51
  WMB06_21630 [WZH72729.1]
  WMB06_12110 [WZH70905.1]
  WMB06_01575 [WZH73393.1]
  WMB06_02150 (MtgA) [WZH73506.1]
GT84+GH189+GH94
  WMB06_14775 [WZH71420.1]
GT104
  WMB06_20315 (EarP) [WZH72468.1]
GT107+GT107
  WMB06_17740 [WZH71972.1]
GT119
  WMB06_21495 (RodA) [WZH72703.1]
  WMB06_06100 (FtsW) [WZH74272.1]
GTnc
  WMB06_04070 [WZH73878.1]
  WMB06_18765 [WZH72165.1]
  WMB06_18770 [WZH72166.1]
  WMB06_18835 [WZH72178.1]
  WMB06_04400 [WZH73942.1]
  WMB06_04055 [WZH73875.1]
  WMB06_20270 [WZH72459.1]
PL14
  WMB06_22175 [WZH72836.1]
CE2
  WMB06_01935 [WZH73464.1]
CE4
  WMB06_20705 (PuuE) [WZH72545.1]
CE9
  WMB06_21790 (NagA) [WZH72760.1]
CE11
  WMB06_06135 (LpxC) [WZH74279.1]
AA10+CBM2
  WMB06_06665 [WZH74382.1]
CBM6+GH55
  WMB06_18060 [WZH72034.1]
CBM25+CBM25+GH13
  WMB06_15905 [WZH71625.1]
CBM32+CBM32+GH64
  WMB06_11235 (fragment) [WZH75255.1]
CBM34+GH13
  WMB06_07100 (MalZ) [WZH74465.1]
CBM41
  WMB06_20810 [WZH72566.1]
  WMB06_11305 [WZH75269.1]
CBM41+CBM41+CBM48+GH13
  WMB06_07685 [WZH74581.1]
CBM41+CBM48+GH13
  WMB06_19435 [WZH72295.1]
CBM48+GH13
  WMB06_10550 (GlgB) [WZH75122.1]
  WMB06_20725 (GlgX) [WZH72549.1]
  WMB06_20915 (TreZ) [WZH72587.1]
  WMB06_20910 (GlgX) [WZH72586.1]
  WMB06_10555 (GlgX) [WZH75123.1]
CBM50
  WMB06_15305 [WZH71520.1]
  WMB06_00950 [WZH73276.1]
CBM56+CBM56+GH64
  WMB06_12610 [WZH71005.1]
CBM66+GH5+CBM42
  WMB06_16865 [WZH71808.1]